A KEGG organism pathway
Organism: Cellulophaga omnivescoria (Prokaryotes > Bacteria > Bacteroidota > Cellulophaga)
Derived from the reference map by orthology, which does not show that the pathway is active here.
Only part of this genome's gene assignments is listed here.

## Reactions
- GTP => 2,5-Diamino-6-(5-phospho-D-ribosylamino)pyrimidin-4(3H)-one. GTP + 4 H2O <=> Formate + 2,5-Diamino-6-(5-phospho-D-ribosylamino)pyrimidin-4(3H)-one + 2 Orthophosphate (R00425, EC 3.5.4.25). Catalysed by 3,4-dihydroxy 2-butanone 4-phosphate synthase / GTP cyclohydrolase II: ribB (PBN93_15215).
- 2,5-Diamino-6-(5-phospho-D-ribosylamino)pyrimidin-4(3H)-one => 5-Amino-6-(5'-phosphoribosylamino)uracil. 2,5-Diamino-6-(5-phospho-D-ribosylamino)pyrimidin-4(3H)-one + H2O <=> 5-Amino-6-(5'-phosphoribosylamino)uracil + Ammonia (R03459, EC 3.5.4.26). Catalysed by diaminohydroxyphosphoribosylaminopyrimidine deaminase / 5-amino-6-(5-phosphoribosylamino)uracil reductase: ribD (PBN93_16270).
- 5-Amino-6-(5'-phosphoribosylamino)uracil => 5-Amino-6-(5'-phospho-D-ribitylamino)uracil. 5-Amino-6-(5'-phospho-D-ribitylamino)uracil + NADP+ <=> 5-Amino-6-(5'-phosphoribosylamino)uracil + NADPH + H+ (R03458, EC 1.1.1.193). Catalysed by diaminohydroxyphosphoribosylaminopyrimidine deaminase / 5-amino-6-(5-phosphoribosylamino)uracil reductase: ribD.
- D-Ribulose 5-phosphate => L-3,4-Dihydroxybutan-2-one 4-phosphate. D-Ribulose 5-phosphate <=> L-3,4-Dihydroxybutan-2-one 4-phosphate + Formate (R07281, EC 4.1.99.12). Catalysed by 3,4-dihydroxy 2-butanone 4-phosphate synthase / GTP cyclohydrolase II: ribB.
- 5-Amino-6-(1-D-ribitylamino)uracil + L-3,4-Dihydroxybutan-2-one 4-phosphate => 6,7-Dimethyl-8-(D-ribityl)lumazine. 5-Amino-6-(1-D-ribitylamino)uracil + L-3,4-Dihydroxybutan-2-one 4-phosphate <=> 6,7-Dimethyl-8-(D-ribityl)lumazine + 2 H2O + Orthophosphate (R04457, EC 2.5.1.78). Catalysed by 6,7-dimethyl-8-ribityllumazine synthase: ribH (PBN93_01280).
- Riboflavin => FMN. ATP + Riboflavin <=> ADP + FMN (R00549, EC 2.7.1.26). Catalysed by riboflavin kinase / FMN adenylyltransferase: PBN93_08675.
- FMN => FAD. ATP + FMN <=> Diphosphate + FAD (R00161, EC 2.7.7.2). Catalysed by riboflavin kinase / FMN adenylyltransferase: PBN93_08675.

This pathway is Riboflavin metabolism - Cellulophaga omnivescoria.
KEGG pathway comn00740
Class: Metabolism > Metabolism of cofactors and vitamins
